EMBL GEMs Herbidospora sakaeratensis NBRC 102641: Amino Acid Metabolism
Organism: Herbidospora sakaeratensis NBRC 102641
3 reactions and 5 genes.
The model file names no subsystems; reactions are grouped by the subsystem or pathway that their identifiers have in BiGG, VMH, KEGG or MetaCyc, so a group may be only a fragment of its pathway.

1. L-alanine dehydrogenase (ALAD_L), EC 1.4.1.1
   L-Alanine + H2O + NAD+ => H+ + NADH + Ammonium + Pyruvate  (cytosol)
   Genes: WP_062335493.1

2. Pyridoxal-5-phosphate synthase (PLPS)
   Glyceraldehyde 3-phosphate + L-Glutamine + Alpha-D-Ribose 5-phosphate => L-Glutamate + H+ + 3 H2O + Phosphate + Pyridoxal 5'-phosphate  (cytosol)
   Genes: WP_062339824.1 and WP_062339891.1

3. Ornithine transacetylase (ORNTAC), EC 2.3.1.35
   N2-Acetyl-L-ornithine + L-Glutamate <=> N-Acetyl-L-glutamate + Ornithine  (cytosol)
   Genes: WP_062339864.1 or WP_062340011.1